Organism: Oceanobacillus picturae. Proteins placed by automatic annotation (unreviewed entries).

Sub-pathway: XMP from IMP
Step 1 of 1: IMP dehydrogenase (EC 1.1.1.205). Genes: guaB (BN988_03430, W9AH97)
  IMP + NAD(+) + H2O = XMP + NADH + H(+) [RHEA:11708]

Pathway: XMP biosynthesis via de novo pathway (purine metabolism) in Oceanobacillus picturae.
